(R)-pantothenate biosynthesis in Saezia sanguinis

Class: Cofactor biosynthesis. Proteins placed by automatic annotation (unreviewed entries).

Sub-pathway: (R)-pantoate from 3-methyl-2-oxobutanoate
Step 1 of 2: 3-methyl-2-oxobutanoate hydroxymethyltransferase (EC 2.1.2.11). Genes: panB (CUZ56_00022, A0A433SFP0)
  (6R)-5,10-methylene-5,6,7,8-tetrahydrofolate + 3-methyl-2-oxobutanoate + H2O = 2-dehydropantoate + (6S)-5,6,7,8-tetrahydrofolate [RHEA:11824]
Step 2 of 2: 2-dehydropantoate 2-reductase (EC 1.1.1.169). Genes: panE (CUZ56_00541, A0A433SH25)
  (R)-pantoate + NADP(+) = 2-dehydropantoate + NADPH + H(+) [RHEA:16233]

Sub-pathway: beta-alanine from L-aspartate
Step 1 of 1: aspartate 1-decarboxylase (EC 4.1.1.11). Genes: panD (CUZ56_00024, A0A433SFR0)
  L-aspartate + H(+) = beta-alanine + CO2 [RHEA:19497]

Sub-pathway: (R)-pantothenate from (R)-pantoate and beta-alanine
Step 1 of 1: pantoate--beta-alanine ligase (AMP-forming) (EC 6.3.2.1). Genes: panC (CUZ56_00023, A0A433SFK7)
  (R)-pantoate + beta-alanine + ATP = (R)-pantothenate + AMP + diphosphate + H(+) [RHEA:10912]
